# Protein translocation > nucleus > nucleocytoplasmic transport > nuclear pore complex (NPC) > transmembrane ring > nucleoporin (GP210)

Organism: Ceratophyllum demersum
Source: MapMan bin assignment (PLAZA 5.0)

Genes assigned to this bin (2):
- CDE07G0232
- CDE07G2050

Identifier: 23.5.1.1.4.1
Parent bin: Protein translocation > nucleus > nucleocytoplasmic transport > nuclear pore complex (NPC) > transmembrane ring
